MapMan bin: RNA processing > organelle machinery > pre-mRNA splicing > plastidial RNA splicing > group-II intron splicing > maturase (MatK)
Species: Panicum hallii
Database: MapMan bin assignment (PLAZA 5.0)
Identifier: 16.11.4.1.1.1
Parent bin: RNA processing > organelle machinery > pre-mRNA splicing > plastidial RNA splicing > group-II intron splicing

Genes assigned to this bin (2):
- Pahal.3G359400
- Pahal.9G306750
